# Cytoskeleton organisation > microfilament network > actin polymerisation > SCAR/WAVE ARP2/3-activating complex > component SCAR

Organism: Hordeum vulgare
Source: MapMan bin assignment (PLAZA 5.0)

Genes assigned to this bin (4):
- Horvu_MOREX_2H01G094400
- Horvu_MOREX_3H01G186900
- Horvu_MOREX_4H01G300700
- Horvu_MOREX_5H01G666600

Identifier: 20.2.2.2.4
Parent bin: Cytoskeleton organisation > microfilament network > actin polymerisation > SCAR/WAVE ARP2/3-activating complex
